RNA processing > RNA export > TREX-2 ribonucleoparticle (RNP) trafficking complex
Spirodela polyrhiza, MapMan bin assignment (MapMan store resource 545)

Identifier: 16.3.3
Parent bin: RNA processing > RNA export
Child terms with annotated genes: RNA processing > RNA export > TREX-2 ribonucleoparticle (RNP) trafficking complex > scaffold component GANP/SAC3 (3); RNA processing > RNA export > TREX-2 ribonucleoparticle (RNP) trafficking complex > component PCID2/Thp1 (1); RNA processing > RNA export > TREX-2 ribonucleoparticle (RNP) trafficking complex > centrin component CEN1/2 (1); RNA processing > RNA export > TREX-2 ribonucleoparticle (RNP) trafficking complex > regulatory component DSS1/Sem1 (1)

RNA processing > RNA export > TREX-2 ribonucleoparticle (RNP) trafficking complex > scaffold component GANP/SAC3 (3):
spipo3g0066300, spipo3g0047900, spipo23g0028500

RNA processing > RNA export > TREX-2 ribonucleoparticle (RNP) trafficking complex > component PCID2/Thp1 (1):
spipo1g0119500

RNA processing > RNA export > TREX-2 ribonucleoparticle (RNP) trafficking complex > centrin component CEN1/2 (1):
spipo2g0046500

RNA processing > RNA export > TREX-2 ribonucleoparticle (RNP) trafficking complex > regulatory component DSS1/Sem1 (1):
spipo8g0007400
